# DNA damage response > nucleotide excision repair (NER) > XPF-ERCC1 DNA repair endonuclease complex

Organism: Ceratophyllum demersum
Source: MapMan bin assignment (PLAZA 5.0)

DNA damage response > nucleotide excision repair (NER) > XPF-ERCC1 DNA repair endonuclease complex > endonuclease component XPF (1):
- CDE02G0676

DNA damage response > nucleotide excision repair (NER) > XPF-ERCC1 DNA repair endonuclease complex > scaffolding component ERCC1 (1):
- CDE11G1040

Identifier: 14.6.4
Parent bin: DNA damage response > nucleotide excision repair (NER)
Child terms with annotated genes: DNA damage response > nucleotide excision repair (NER) > XPF-ERCC1 DNA repair endonuclease complex > endonuclease component XPF (1); DNA damage response > nucleotide excision repair (NER) > XPF-ERCC1 DNA repair endonuclease complex > scaffolding component ERCC1 (1)
